MapMan bin: Secondary metabolism > terpenoids > carotenoid biosynthesis > xanthophylls > carotenoid hydroxylase activities > carotenoid epsilon-ring hydroxylase (LUT1)
Species: Vanilla planifolia
Database: MapMan bin assignment (PLAZA 5.0)
Identifier: 9.1.6.2.1.3
Parent bin: Secondary metabolism > terpenoids > carotenoid biosynthesis > xanthophylls > carotenoid hydroxylase activities

Genes assigned to this bin (1):
- HPP92_015168
